Glycolysis in Vibrio marinisediminis

Class: Carbohydrate degradation. Proteins placed by automatic annotation (unreviewed entries).

Sub-pathway: D-glyceraldehyde 3-phosphate and glycerone phosphate from D-glucose
Step 2 of 4: glucose-6-phosphate isomerase (EC 5.3.1.9). Genes: pgi (H2O73_20015, A0A7W2FUU3)
  alpha-D-glucose 6-phosphate = beta-D-fructose 6-phosphate [RHEA:11816]
Step 3 of 4: 6-phosphofructokinase (EC 2.7.1.11). Genes: pfkA (H2O73_18415, A0A7W2FU88)
  beta-D-fructose 6-phosphate + ATP = beta-D-fructose 1,6-bisphosphate + ADP + H(+) [RHEA:16109]
Step 4 of 4: fructose-bisphosphate aldolase (EC 4.1.2.13). Genes: fbaA (H2O73_18210, A0A7W2FU52)
  beta-D-fructose 1,6-bisphosphate = D-glyceraldehyde 3-phosphate + dihydroxyacetone phosphate [RHEA:14729]

Sub-pathway: D-glyceraldehyde 3-phosphate from glycerone phosphate
Step 1 of 1: triose-phosphate isomerase (EC 5.3.1.1). Genes: tpiA (H2O73_18460, A0A7W2IV83)
  D-glyceraldehyde 3-phosphate = dihydroxyacetone phosphate [RHEA:18585]

Sub-pathway: pyruvate from D-glyceraldehyde 3-phosphate
Step 2 of 5: phosphoglycerate kinase (EC 2.7.2.3). Genes: pgk (H2O73_18215, A0A7W2FU59)
  (2R)-3-phosphoglycerate + ATP = (2R)-3-phospho-glyceroyl phosphate + ADP [RHEA:14801]
Step 3 of 5: phosphoglycerate mutase (2,3-diphosphoglycerate-dependent) (EC 5.4.2.11); phosphoglycerate mutase (2,3-diphosphoglycerate-independent) (EC 5.4.2.12). Genes: gpmM (H2O73_19370, A0A7W2FUK2)
  (2R)-2-phosphoglycerate = (2R)-3-phosphoglycerate [RHEA:15901]
Step 4 of 5: phosphopyruvate hydratase (EC 4.2.1.11). Genes: eno (H2O73_16090, A0A7W2IUY5)
  (2R)-2-phosphoglycerate = phosphoenolpyruvate + H2O [RHEA:10164]
Step 5 of 5: pyruvate kinase (EC 2.7.1.40). Genes: pykF (H2O73_18180, A0A7W2IV69)
  pyruvate + ATP = phosphoenolpyruvate + ADP + H(+) [RHEA:18157]
